# Gorai.010G048900 targets (part 1 of 2)

Organism: Gossypium raimondii
Source: PlantRegMap
Method: promoter scan with the factor's binding motif, no further support

Genes with the motif in their promoter (2924):
Gorai.001G002200, Gorai.001G005600, Gorai.001G007900, Gorai.001G008200, Gorai.001G008300, Gorai.001G010600, Gorai.001G011000, Gorai.001G013000, Gorai.001G013600, Gorai.001G016300, Gorai.001G018300, Gorai.001G021900, Gorai.001G022100, Gorai.001G023200, Gorai.001G024400, Gorai.001G033200, Gorai.001G033900, Gorai.001G034500, Gorai.001G036000, Gorai.001G036100, Gorai.001G036600, Gorai.001G041300, Gorai.001G041500, Gorai.001G041800, Gorai.001G046000,
Gorai.001G046100, Gorai.001G046300, Gorai.001G048700, Gorai.001G049100, Gorai.001G049200, Gorai.001G050400, Gorai.001G051900, Gorai.001G055200, Gorai.001G056700, Gorai.001G060100, Gorai.001G061400, Gorai.001G061600, Gorai.001G066300, Gorai.001G067000, Gorai.001G067600, Gorai.001G068000, Gorai.001G068400, Gorai.001G068600, Gorai.001G072200, Gorai.001G073300, Gorai.001G074200, Gorai.001G075000, Gorai.001G075200, Gorai.001G075300, Gorai.001G076100,
Gorai.001G079200, Gorai.001G084200, Gorai.001G086200, Gorai.001G086300, Gorai.001G088400, Gorai.001G091500, Gorai.001G092500, Gorai.001G093700, Gorai.001G094300, Gorai.001G094500, Gorai.001G095600, Gorai.001G095900, Gorai.001G098900, Gorai.001G099000, Gorai.001G100900, Gorai.001G101400, Gorai.001G101500, Gorai.001G101600, Gorai.001G101800, Gorai.001G102400, Gorai.001G103000, Gorai.001G103200, Gorai.001G103900, Gorai.001G104800, Gorai.001G105500,
Gorai.001G110600, Gorai.001G110700, Gorai.001G111700, Gorai.001G112200, Gorai.001G116900, Gorai.001G117600, Gorai.001G118500, Gorai.001G122700, Gorai.001G124000, Gorai.001G124400, Gorai.001G128000, Gorai.001G130000, Gorai.001G130100, Gorai.001G130700, Gorai.001G131600, Gorai.001G135000, Gorai.001G138600, Gorai.001G138800, Gorai.001G139400, Gorai.001G139700, Gorai.001G140000, Gorai.001G140600, Gorai.001G143300, Gorai.001G143800, Gorai.001G144200,
Gorai.001G145000, Gorai.001G146800, Gorai.001G147900, Gorai.001G149600, Gorai.001G150800, Gorai.001G150900, Gorai.001G151400, Gorai.001G152400, Gorai.001G152700, Gorai.001G153700, Gorai.001G153800, Gorai.001G153900, Gorai.001G155400, Gorai.001G156100, Gorai.001G156200, Gorai.001G156700, Gorai.001G161300, Gorai.001G161400, Gorai.001G161800, Gorai.001G161900, Gorai.001G162900, Gorai.001G163800, Gorai.001G164600, Gorai.001G165800, Gorai.001G165900,
Gorai.001G166300, Gorai.001G166400, Gorai.001G166500, Gorai.001G166900, Gorai.001G167200, Gorai.001G167600, Gorai.001G167700, Gorai.001G167800, Gorai.001G168800, Gorai.001G171000, Gorai.001G171100, Gorai.001G171300, Gorai.001G171700, Gorai.001G172100, Gorai.001G172900, Gorai.001G173500, Gorai.001G174000, Gorai.001G175500, Gorai.001G176500, Gorai.001G176600, Gorai.001G177000, Gorai.001G177800, Gorai.001G177900, Gorai.001G178400, Gorai.001G178900,
Gorai.001G179400, Gorai.001G179500, Gorai.001G181000, Gorai.001G181500, Gorai.001G182400, Gorai.001G182600, Gorai.001G183800, Gorai.001G184600, Gorai.001G184900, Gorai.001G185000, Gorai.001G185100, Gorai.001G185500, Gorai.001G186600, Gorai.001G186900, Gorai.001G188700, Gorai.001G189400, Gorai.001G190300, Gorai.001G191900, Gorai.001G194200, Gorai.001G195300, Gorai.001G196100, Gorai.001G197100, Gorai.001G197300, Gorai.001G198600, Gorai.001G198900,
Gorai.001G202700, Gorai.001G203500, Gorai.001G205100, Gorai.001G206500, Gorai.001G210200, Gorai.001G212000, Gorai.001G213200, Gorai.001G213300, Gorai.001G213600, Gorai.001G214600, Gorai.001G214900, Gorai.001G215000, Gorai.001G216100, Gorai.001G218600, Gorai.001G219500, Gorai.001G219600, Gorai.001G220400, Gorai.001G220800, Gorai.001G222400, Gorai.001G224200, Gorai.001G225200, Gorai.001G225500, Gorai.001G226700, Gorai.001G227300, Gorai.001G227800,
Gorai.001G228000, Gorai.001G229400, Gorai.001G230900, Gorai.001G231000, Gorai.001G232800, Gorai.001G233100, Gorai.001G234100, Gorai.001G234800, Gorai.001G235400, Gorai.001G236400, Gorai.001G238700, Gorai.001G240800, Gorai.001G242300, Gorai.001G242800, Gorai.001G244100, Gorai.001G248300, Gorai.001G249300, Gorai.001G249400, Gorai.001G249500, Gorai.001G252700, Gorai.001G256300, Gorai.001G256900, Gorai.001G257200, Gorai.001G258200, Gorai.001G258800,
Gorai.001G259400, Gorai.001G261900, Gorai.001G264600, Gorai.001G266600, Gorai.001G266900, Gorai.001G268200, Gorai.001G269500, Gorai.001G272200, Gorai.001G272700, Gorai.001G273200, Gorai.001G275800, Gorai.001G275900, Gorai.001G276600, Gorai.001G276700, Gorai.001G276800, Gorai.002G000900, Gorai.002G001300, Gorai.002G001500, Gorai.002G003600, Gorai.002G005000, Gorai.002G005800, Gorai.002G007500, Gorai.002G008200, Gorai.002G008500, Gorai.002G009200,
Gorai.002G011800, Gorai.002G012200, Gorai.002G013400, Gorai.002G013900, Gorai.002G014300, Gorai.002G015500, Gorai.002G016000, Gorai.002G016800, Gorai.002G016900, Gorai.002G018300, Gorai.002G019700, Gorai.002G019800, Gorai.002G020900, Gorai.002G021000, Gorai.002G022200, Gorai.002G022600, Gorai.002G023100, Gorai.002G023300, Gorai.002G023800, Gorai.002G023900, Gorai.002G024700, Gorai.002G025900, Gorai.002G026200, Gorai.002G027000, Gorai.002G028800,
Gorai.002G031700, Gorai.002G034900, Gorai.002G036600, Gorai.002G037800, Gorai.002G050900, Gorai.002G052600, Gorai.002G053200, Gorai.002G053500, Gorai.002G054300, Gorai.002G055000, Gorai.002G059900, Gorai.002G060000, Gorai.002G060500, Gorai.002G061900, Gorai.002G062800, Gorai.002G064200, Gorai.002G065300, Gorai.002G066600, Gorai.002G073200, Gorai.002G075000, Gorai.002G076700, Gorai.002G079100, Gorai.002G081200, Gorai.002G082300, Gorai.002G083900,
Gorai.002G086600, Gorai.002G087700, Gorai.002G088300, Gorai.002G089900, Gorai.002G090400, Gorai.002G091000, Gorai.002G091800, Gorai.002G093200, Gorai.002G095300, Gorai.002G097800, Gorai.002G100000, Gorai.002G100700, Gorai.002G105300, Gorai.002G110200, Gorai.002G110800, Gorai.002G113100, Gorai.002G113500, Gorai.002G115200, Gorai.002G115600, Gorai.002G117300, Gorai.002G117400, Gorai.002G118700, Gorai.002G119100, Gorai.002G119200, Gorai.002G119600,
Gorai.002G120000, Gorai.002G120600, Gorai.002G122700, Gorai.002G123100, Gorai.002G123600, Gorai.002G124300, Gorai.002G125600, Gorai.002G126800, Gorai.002G129600, Gorai.002G130500, Gorai.002G131900, Gorai.002G134200, Gorai.002G137000, Gorai.002G139000, Gorai.002G139900, Gorai.002G141200, Gorai.002G141300, Gorai.002G142800, Gorai.002G144100, Gorai.002G144500, Gorai.002G146500, Gorai.002G147800, Gorai.002G149100, Gorai.002G150900, Gorai.002G151700,
Gorai.002G152000, Gorai.002G152200, Gorai.002G154500, Gorai.002G155200, Gorai.002G156300, Gorai.002G160400, Gorai.002G163300, Gorai.002G163600, Gorai.002G165300, Gorai.002G166400, Gorai.002G167000, Gorai.002G168800, Gorai.002G170600, Gorai.002G171600, Gorai.002G171900, Gorai.002G172700, Gorai.002G175700, Gorai.002G176600, Gorai.002G176800, Gorai.002G180900, Gorai.002G181000, Gorai.002G182600, Gorai.002G182800, Gorai.002G183100, Gorai.002G183600,
Gorai.002G183900, Gorai.002G185300, Gorai.002G187100, Gorai.002G187400, Gorai.002G187900, Gorai.002G188100, Gorai.002G189200, Gorai.002G191000, Gorai.002G192300, Gorai.002G193600, Gorai.002G195000, Gorai.002G195300, Gorai.002G197300, Gorai.002G198400, Gorai.002G200100, Gorai.002G201000, Gorai.002G203200, Gorai.002G203700, Gorai.002G203800, Gorai.002G204100, Gorai.002G204400, Gorai.002G204700, Gorai.002G204800, Gorai.002G205400, Gorai.002G207000,
Gorai.002G207300, Gorai.002G207500, Gorai.002G210000, Gorai.002G212000, Gorai.002G212100, Gorai.002G213000, Gorai.002G213100, Gorai.002G213400, Gorai.002G214100, Gorai.002G214400, Gorai.002G214500, Gorai.002G214600, Gorai.002G216200, Gorai.002G217900, Gorai.002G218100, Gorai.002G222000, Gorai.002G222700, Gorai.002G223200, Gorai.002G223500, Gorai.002G223700, Gorai.002G223800, Gorai.002G226300, Gorai.002G230400, Gorai.002G233600, Gorai.002G235000,
Gorai.002G236000, Gorai.002G236200, Gorai.002G238800, Gorai.002G239300, Gorai.002G239600, Gorai.002G240000, Gorai.002G244700, Gorai.002G245800, Gorai.002G246900, Gorai.002G247900, Gorai.002G248000, Gorai.002G249000, Gorai.002G249800, Gorai.002G254100, Gorai.002G256500, Gorai.002G256700, Gorai.002G257700, Gorai.002G258200, Gorai.002G259800, Gorai.002G261600, Gorai.002G262700, Gorai.002G263400, Gorai.002G263800, Gorai.002G266300, Gorai.002G267600,
Gorai.002G267900, Gorai.002G268400, Gorai.003G004300, Gorai.003G005600, Gorai.003G008600, Gorai.003G009300, Gorai.003G012100, Gorai.003G012400, Gorai.003G015000, Gorai.003G015100, Gorai.003G015200, Gorai.003G015600, Gorai.003G017500, Gorai.003G019100, Gorai.003G021600, Gorai.003G022500, Gorai.003G024600, Gorai.003G025700, Gorai.003G026100, Gorai.003G026500, Gorai.003G026700, Gorai.003G027900, Gorai.003G028500, Gorai.003G030200, Gorai.003G031000,
Gorai.003G031400, Gorai.003G031800, Gorai.003G032400, Gorai.003G032800, Gorai.003G032900, Gorai.003G033000, Gorai.003G034100, Gorai.003G034300, Gorai.003G034900, Gorai.003G035300, Gorai.003G037900, Gorai.003G038200, Gorai.003G038400, Gorai.003G041500, Gorai.003G042700, Gorai.003G043500, Gorai.003G043600, Gorai.003G045400, Gorai.003G046500, Gorai.003G051000, Gorai.003G051700, Gorai.003G052400, Gorai.003G052800, Gorai.003G056500, Gorai.003G057100,
Gorai.003G058000, Gorai.003G060300, Gorai.003G060700, Gorai.003G063900, Gorai.003G064400, Gorai.003G065400, Gorai.003G068900, Gorai.003G069100, Gorai.003G072400, Gorai.003G072600, Gorai.003G076300, Gorai.003G077100, Gorai.003G078800, Gorai.003G083200, Gorai.003G086500, Gorai.003G091400, Gorai.003G091500, Gorai.003G092800, Gorai.003G096100, Gorai.003G100600, Gorai.003G102000, Gorai.003G102200, Gorai.003G103300, Gorai.003G103500, Gorai.003G104200,
Gorai.003G105000, Gorai.003G106200, Gorai.003G107600, Gorai.003G108300, Gorai.003G109100, Gorai.003G109400, Gorai.003G110300, Gorai.003G115500, Gorai.003G116000, Gorai.003G118900, Gorai.003G119300, Gorai.003G120300, Gorai.003G122900, Gorai.003G124900, Gorai.003G126000, Gorai.003G128700, Gorai.003G130900, Gorai.003G131400, Gorai.003G131500, Gorai.003G133300, Gorai.003G134200, Gorai.003G136300, Gorai.003G139700, Gorai.003G141700, Gorai.003G142300,
Gorai.003G142600, Gorai.003G145100, Gorai.003G149600, Gorai.003G150100, Gorai.003G151000, Gorai.003G151400, Gorai.003G152400, Gorai.003G153600, Gorai.003G154400, Gorai.003G155500, Gorai.003G157300, Gorai.003G160400, Gorai.003G160800, Gorai.003G161200, Gorai.003G161700, Gorai.003G161800, Gorai.003G162000, Gorai.003G163100, Gorai.003G167700, Gorai.003G168300, Gorai.003G169000, Gorai.003G169500, Gorai.003G169800, Gorai.003G169900, Gorai.003G170500,
Gorai.003G171100, Gorai.003G171800, Gorai.003G172300, Gorai.003G172500, Gorai.003G172900, Gorai.003G173000, Gorai.003G175200, Gorai.003G177200, Gorai.003G178200, Gorai.003G179400, Gorai.003G181800, Gorai.003G181900, Gorai.003G182200, Gorai.003G182500, Gorai.003G184600, Gorai.003G187300, Gorai.004G002900, Gorai.004G003200, Gorai.004G007800, Gorai.004G007900, Gorai.004G009900, Gorai.004G011500, Gorai.004G016400, Gorai.004G017800, Gorai.004G019500,
Gorai.004G021800, Gorai.004G023900, Gorai.004G025900, Gorai.004G027200, Gorai.004G027400, Gorai.004G029800, Gorai.004G033100, Gorai.004G034800, Gorai.004G034900, Gorai.004G035800, Gorai.004G036400, Gorai.004G036900, Gorai.004G040800, Gorai.004G041000, Gorai.004G041300, Gorai.004G041700, Gorai.004G043200, Gorai.004G043500, Gorai.004G045300, Gorai.004G046000, Gorai.004G046300, Gorai.004G046400, Gorai.004G047300, Gorai.004G047700, Gorai.004G048200,
Gorai.004G048700, Gorai.004G048800, Gorai.004G053500, Gorai.004G055000, Gorai.004G055400, Gorai.004G056100, Gorai.004G056600, Gorai.004G057000, Gorai.004G057100, Gorai.004G057200, Gorai.004G057500, Gorai.004G062300, Gorai.004G062600, Gorai.004G062700, Gorai.004G064800, Gorai.004G065300, Gorai.004G067900, Gorai.004G070100, Gorai.004G070200, Gorai.004G070400, Gorai.004G071200, Gorai.004G074400, Gorai.004G074900, Gorai.004G077600, Gorai.004G078500,
Gorai.004G078800, Gorai.004G079400, Gorai.004G079800, Gorai.004G080200, Gorai.004G080500, Gorai.004G081600, Gorai.004G081800, Gorai.004G082400, Gorai.004G082500, Gorai.004G083300, Gorai.004G084900, Gorai.004G085900, Gorai.004G086600, Gorai.004G087100, Gorai.004G087600, Gorai.004G087700, Gorai.004G088400, Gorai.004G088700, Gorai.004G092200, Gorai.004G094200, Gorai.004G094500, Gorai.004G095600, Gorai.004G098200, Gorai.004G098300, Gorai.004G100300,
Gorai.004G100700, Gorai.004G103200, Gorai.004G104500, Gorai.004G105600, Gorai.004G106200, Gorai.004G106400, Gorai.004G106700, Gorai.004G106800, Gorai.004G107500, Gorai.004G110400, Gorai.004G113400, Gorai.004G113700, Gorai.004G117700, Gorai.004G119700, Gorai.004G121200, Gorai.004G122300, Gorai.004G123300, Gorai.004G123600, Gorai.004G126000, Gorai.004G128100, Gorai.004G128300, Gorai.004G129700, Gorai.004G131500, Gorai.004G131700, Gorai.004G133700,
Gorai.004G134100, Gorai.004G136000, Gorai.004G136600, Gorai.004G136800, Gorai.004G137300, Gorai.004G140400, Gorai.004G142000, Gorai.004G144900, Gorai.004G145600, Gorai.004G145700, Gorai.004G145900, Gorai.004G146400, Gorai.004G147800, Gorai.004G149300, Gorai.004G151100, Gorai.004G152000, Gorai.004G152100, Gorai.004G153400, Gorai.004G153800, Gorai.004G154600, Gorai.004G155400, Gorai.004G158000, Gorai.004G159100, Gorai.004G159700, Gorai.004G160700,
Gorai.004G161400, Gorai.004G161600, Gorai.004G165000, Gorai.004G165300, Gorai.004G165800, Gorai.004G170200, Gorai.004G171200, Gorai.004G173300, Gorai.004G174400, Gorai.004G175700, Gorai.004G177200, Gorai.004G177800, Gorai.004G179600, Gorai.004G180100, Gorai.004G180400, Gorai.004G181300, Gorai.004G181900, Gorai.004G183100, Gorai.004G184400, Gorai.004G185900, Gorai.004G186500, Gorai.004G186800, Gorai.004G188200, Gorai.004G189000, Gorai.004G190200,
Gorai.004G190500, Gorai.004G193200, Gorai.004G194100, Gorai.004G194300, Gorai.004G196200, Gorai.004G196400, Gorai.004G197800, Gorai.004G198800, Gorai.004G199300, Gorai.004G199600, Gorai.004G202200, Gorai.004G203100, Gorai.004G203200, Gorai.004G203800, Gorai.004G204000, Gorai.004G206900, Gorai.004G207900, Gorai.004G210000, Gorai.004G210600, Gorai.004G214100, Gorai.004G214300, Gorai.004G214700, Gorai.004G215000, Gorai.004G217600, Gorai.004G218700,
Gorai.004G220100, Gorai.004G221000, Gorai.004G223000, Gorai.004G223200, Gorai.004G225200, Gorai.004G225400, Gorai.004G226900, Gorai.004G227600, Gorai.004G230400, Gorai.004G231500, Gorai.004G232000, Gorai.004G233300, Gorai.004G233500, Gorai.004G234800, Gorai.004G238700, Gorai.004G239000, Gorai.004G239300, Gorai.004G240000, Gorai.004G241200, Gorai.004G241300, Gorai.004G242700, Gorai.004G242900, Gorai.004G243000, Gorai.004G244000, Gorai.004G244700,
Gorai.004G245000, Gorai.004G246900, Gorai.004G249500, Gorai.004G250500, Gorai.004G250800, Gorai.004G251700, Gorai.004G252000, Gorai.004G253700, Gorai.004G255600, Gorai.004G256100, Gorai.004G257300, Gorai.004G259300, Gorai.004G263300, Gorai.004G263600, Gorai.004G263700, Gorai.004G263800, Gorai.004G264200, Gorai.004G265700, Gorai.004G267100, Gorai.004G267300, Gorai.004G269400, Gorai.004G271700, Gorai.004G271800, Gorai.004G272900, Gorai.004G273000,
Gorai.004G274400, Gorai.004G275700, Gorai.004G276100, Gorai.004G276400, Gorai.004G278300, Gorai.004G279300, Gorai.004G279900, Gorai.004G280200, Gorai.004G280600, Gorai.004G280900, Gorai.004G281700, Gorai.004G281900, Gorai.004G283900, Gorai.004G284200, Gorai.004G285500, Gorai.004G285600, Gorai.004G285700, Gorai.004G285900, Gorai.004G288100, Gorai.004G288700, Gorai.004G289000, Gorai.004G290500, Gorai.004G291300, Gorai.004G293300, Gorai.004G293500,
Gorai.005G000800, Gorai.005G003000, Gorai.005G004700, Gorai.005G005000, Gorai.005G005100, Gorai.005G005500, Gorai.005G006100, Gorai.005G006700, Gorai.005G009200, Gorai.005G010300, Gorai.005G010400, Gorai.005G010700, Gorai.005G010800, Gorai.005G010900, Gorai.005G012600, Gorai.005G012700, Gorai.005G013700, Gorai.005G014000, Gorai.005G014200, Gorai.005G015000, Gorai.005G015500, Gorai.005G016300, Gorai.005G016900, Gorai.005G021700, Gorai.005G022400,
Gorai.005G022800, Gorai.005G023000, Gorai.005G025500, Gorai.005G028400, Gorai.005G030900, Gorai.005G034500, Gorai.005G034900, Gorai.005G035100, Gorai.005G035700, Gorai.005G037000, Gorai.005G042100, Gorai.005G043100, Gorai.005G044100, Gorai.005G044200, Gorai.005G044700, Gorai.005G046100, Gorai.005G046400, Gorai.005G047600, Gorai.005G048700, Gorai.005G051900, Gorai.005G052400, Gorai.005G052600, Gorai.005G053000, Gorai.005G054300, Gorai.005G055000,
Gorai.005G055500, Gorai.005G056000, Gorai.005G057900, Gorai.005G058200, Gorai.005G059300, Gorai.005G060300, Gorai.005G060400, Gorai.005G060700, Gorai.005G061000, Gorai.005G061300, Gorai.005G065300, Gorai.005G065800, Gorai.005G067400, Gorai.005G067800, Gorai.005G068400, Gorai.005G068500, Gorai.005G070600, Gorai.005G071000, Gorai.005G071100, Gorai.005G071300, Gorai.005G071900, Gorai.005G072000, Gorai.005G072500, Gorai.005G073100, Gorai.005G073700,
Gorai.005G074100, Gorai.005G074200, Gorai.005G075700, Gorai.005G075900, Gorai.005G077400, Gorai.005G078600, Gorai.005G081100, Gorai.005G081800, Gorai.005G084000, Gorai.005G084800, Gorai.005G085300, Gorai.005G086400, Gorai.005G086700, Gorai.005G086800, Gorai.005G086900, Gorai.005G087000, Gorai.005G091400, Gorai.005G093100, Gorai.005G096600, Gorai.005G096700, Gorai.005G098500, Gorai.005G099100, Gorai.005G099700, Gorai.005G102600, Gorai.005G104100,
Gorai.005G106700, Gorai.005G107800, Gorai.005G109500, Gorai.005G111300, Gorai.005G111600, Gorai.005G111700, Gorai.005G111800, Gorai.005G113300, Gorai.005G113400, Gorai.005G114100, Gorai.005G114500, Gorai.005G117700, Gorai.005G118900, Gorai.005G119400, Gorai.005G122000, Gorai.005G129600, Gorai.005G131000, Gorai.005G131700, Gorai.005G131800, Gorai.005G132200, Gorai.005G136500, Gorai.005G139400, Gorai.005G142500, Gorai.005G144000, Gorai.005G145700,
Gorai.005G158100, Gorai.005G159200, Gorai.005G159300, Gorai.005G165200, Gorai.005G166000, Gorai.005G170500, Gorai.005G171400, Gorai.005G171900, Gorai.005G173900, Gorai.005G174100, Gorai.005G175100, Gorai.005G175600, Gorai.005G175900, Gorai.005G176000, Gorai.005G176700, Gorai.005G181300, Gorai.005G183100, Gorai.005G185000, Gorai.005G185200, Gorai.005G185300, Gorai.005G185500, Gorai.005G187700, Gorai.005G189300, Gorai.005G191400, Gorai.005G192000,
Gorai.005G193100, Gorai.005G196100, Gorai.005G196700, Gorai.005G198800, Gorai.005G199600, Gorai.005G199900, Gorai.005G202000, Gorai.005G202200, Gorai.005G202400, Gorai.005G202800, Gorai.005G203200, Gorai.005G207400, Gorai.005G207900, Gorai.005G208100, Gorai.005G208500, Gorai.005G209400, Gorai.005G215300, Gorai.005G215700, Gorai.005G216200, Gorai.005G218100, Gorai.005G223000, Gorai.005G223200, Gorai.005G223300, Gorai.005G225700, Gorai.005G227300,
Gorai.005G227800, Gorai.005G228500, Gorai.005G228600, Gorai.005G230400, Gorai.005G233200, Gorai.005G234400, Gorai.005G234800, Gorai.005G238800, Gorai.005G238900, Gorai.005G239700, Gorai.005G241200, Gorai.005G243300, Gorai.005G244000, Gorai.005G245100, Gorai.005G245600, Gorai.005G245900, Gorai.005G246800, Gorai.005G247100, Gorai.005G247800, Gorai.005G249100, Gorai.005G252600, Gorai.005G253200, Gorai.005G253300, Gorai.005G259100, Gorai.005G260800,
Gorai.005G261900, Gorai.005G266200, Gorai.005G266300, Gorai.005G268300, Gorai.005G269000, Gorai.006G000700, Gorai.006G001700, Gorai.006G001800, Gorai.006G002300, Gorai.006G002800, Gorai.006G002900, Gorai.006G003300, Gorai.006G003400, Gorai.006G003500, Gorai.006G015400, Gorai.006G015700, Gorai.006G015900, Gorai.006G016100, Gorai.006G016300, Gorai.006G020200, Gorai.006G020400, Gorai.006G021500, Gorai.006G023400, Gorai.006G027300, Gorai.006G029200,
Gorai.006G029500, Gorai.006G032400, Gorai.006G033800, Gorai.006G034100, Gorai.006G039700, Gorai.006G042300, Gorai.006G044000, Gorai.006G044700, Gorai.006G047400, Gorai.006G048300, Gorai.006G050100, Gorai.006G050800, Gorai.006G052400, Gorai.006G060000, Gorai.006G061300, Gorai.006G062900, Gorai.006G063600, Gorai.006G063800, Gorai.006G063900, Gorai.006G064300, Gorai.006G066000, Gorai.006G070100, Gorai.006G071300, Gorai.006G074200, Gorai.006G076700,
Gorai.006G078500, Gorai.006G080000, Gorai.006G083400, Gorai.006G084600, Gorai.006G085000, Gorai.006G085100, Gorai.006G086200, Gorai.006G086400, Gorai.006G088000, Gorai.006G088700, Gorai.006G090800, Gorai.006G090900, Gorai.006G091000, Gorai.006G093500, Gorai.006G095600, Gorai.006G096900, Gorai.006G097300, Gorai.006G099300, Gorai.006G100300, Gorai.006G100700, Gorai.006G103300, Gorai.006G107800, Gorai.006G108400, Gorai.006G112400, Gorai.006G113200,
Gorai.006G113300, Gorai.006G113700, Gorai.006G115700, Gorai.006G116300, Gorai.006G116400, Gorai.006G116500, Gorai.006G116600, Gorai.006G116700, Gorai.006G120300, Gorai.006G120500, Gorai.006G121600, Gorai.006G122400, Gorai.006G125000, Gorai.006G125300, Gorai.006G126200, Gorai.006G126400, Gorai.006G130800, Gorai.006G131900, Gorai.006G134800, Gorai.006G139400, Gorai.006G140600, Gorai.006G142600, Gorai.006G143600, Gorai.006G147900, Gorai.006G148200,
Gorai.006G148900, Gorai.006G149800, Gorai.006G157700, Gorai.006G157900, Gorai.006G159500, Gorai.006G161100, Gorai.006G161300, Gorai.006G162300, Gorai.006G164400, Gorai.006G167000, Gorai.006G169700, Gorai.006G169800, Gorai.006G171400, Gorai.006G171600, Gorai.006G172200, Gorai.006G172800, Gorai.006G173600, Gorai.006G173800, Gorai.006G173900, Gorai.006G175600, Gorai.006G176100, Gorai.006G183100, Gorai.006G185100, Gorai.006G185500, Gorai.006G186800,
Gorai.006G188800, Gorai.006G189200, Gorai.006G191600, Gorai.006G191800, Gorai.006G193600, Gorai.006G194500, Gorai.006G199500, Gorai.006G199700, Gorai.006G199900, Gorai.006G200500, Gorai.006G201000, Gorai.006G203300, Gorai.006G203600, Gorai.006G206600, Gorai.006G207800, Gorai.006G208400, Gorai.006G209100, Gorai.006G209300, Gorai.006G210900, Gorai.006G211500, Gorai.006G211700, Gorai.006G211800, Gorai.006G213500, Gorai.006G213600, Gorai.006G214300,
Gorai.006G214900, Gorai.006G215500, Gorai.006G216300, Gorai.006G216500, Gorai.006G217100, Gorai.006G218900, Gorai.006G221200, Gorai.006G222400, Gorai.006G222800, Gorai.006G223700, Gorai.006G224800, Gorai.006G225100, Gorai.006G226500, Gorai.006G227800, Gorai.006G228400, Gorai.006G230800, Gorai.006G232900, Gorai.006G233800, Gorai.006G234100, Gorai.006G234200, Gorai.006G236600, Gorai.006G240700, Gorai.006G241500, Gorai.006G241900, Gorai.006G248000,
Gorai.006G250900, Gorai.006G252400, Gorai.006G253800, Gorai.006G254000, Gorai.006G254300, Gorai.006G255300, Gorai.006G255600, Gorai.006G259600, Gorai.006G262800, Gorai.006G263000, Gorai.006G263200, Gorai.006G263700, Gorai.006G264400, Gorai.006G265200, Gorai.006G266400, Gorai.006G266800, Gorai.006G267200, Gorai.006G268800, Gorai.006G268900, Gorai.006G269100, Gorai.006G274400, Gorai.007G001900, Gorai.007G003100, Gorai.007G004100, Gorai.007G006700,
Gorai.007G007900, Gorai.007G008500, Gorai.007G009000, Gorai.007G010100, Gorai.007G014400, Gorai.007G014500, Gorai.007G015000, Gorai.007G015100, Gorai.007G015300, Gorai.007G018700, Gorai.007G020200, Gorai.007G025900, Gorai.007G026200, Gorai.007G027000, Gorai.007G032700, Gorai.007G033000, Gorai.007G033100, Gorai.007G034800, Gorai.007G035300, Gorai.007G036400, Gorai.007G038700, Gorai.007G039200, Gorai.007G039600, Gorai.007G040200, Gorai.007G043400,
Gorai.007G044300, Gorai.007G049000, Gorai.007G050600, Gorai.007G052100, Gorai.007G052200, Gorai.007G052400, Gorai.007G052500, Gorai.007G055300, Gorai.007G055600, Gorai.007G055800, Gorai.007G057600, Gorai.007G058500, Gorai.007G058600, Gorai.007G059200, Gorai.007G068500, Gorai.007G068600, Gorai.007G072000, Gorai.007G072100, Gorai.007G073000, Gorai.007G078000, Gorai.007G080100, Gorai.007G081200, Gorai.007G083600, Gorai.007G084400, Gorai.007G087300,
Gorai.007G088600, Gorai.007G089300, Gorai.007G090500, Gorai.007G092400, Gorai.007G095200, Gorai.007G096400, Gorai.007G097700, Gorai.007G098300, Gorai.007G099500, Gorai.007G100200, Gorai.007G100800, Gorai.007G101300, Gorai.007G101400, Gorai.007G103300, Gorai.007G104100, Gorai.007G105100, Gorai.007G106000, Gorai.007G106200, Gorai.007G107400, Gorai.007G110100, Gorai.007G111400, Gorai.007G112300, Gorai.007G112400, Gorai.007G113900, Gorai.007G114200,
Gorai.007G116800, Gorai.007G117000, Gorai.007G117400, Gorai.007G118000, Gorai.007G119400, Gorai.007G120800, Gorai.007G121100, Gorai.007G124000, Gorai.007G127200, Gorai.007G127400, Gorai.007G127800, Gorai.007G128100, Gorai.007G129900, Gorai.007G132000, Gorai.007G132700, Gorai.007G136400, Gorai.007G138100, Gorai.007G139100, Gorai.007G142200, Gorai.007G143100, Gorai.007G143700, Gorai.007G145200, Gorai.007G145800, Gorai.007G146100, Gorai.007G147100,
Gorai.007G148500, Gorai.007G150700, Gorai.007G152300, Gorai.007G152500, Gorai.007G154000, Gorai.007G154500, Gorai.007G154600, Gorai.007G154900, Gorai.007G155100, Gorai.007G156700, Gorai.007G157300, Gorai.007G157900, Gorai.007G158900, Gorai.007G161000, Gorai.007G161600, Gorai.007G162700, Gorai.007G163000, Gorai.007G163400, Gorai.007G164200, Gorai.007G165100, Gorai.007G166200, Gorai.007G166300, Gorai.007G167100, Gorai.007G168500, Gorai.007G169100,
Gorai.007G170000, Gorai.007G170900, Gorai.007G171900, Gorai.007G172200, Gorai.007G174100, Gorai.007G175400, Gorai.007G175700, Gorai.007G175800, Gorai.007G175900, Gorai.007G177400, Gorai.007G182200, Gorai.007G184600, Gorai.007G187100, Gorai.007G187800, Gorai.007G190300, Gorai.007G191200, Gorai.007G192100, Gorai.007G192300, Gorai.007G192400, Gorai.007G193600, Gorai.007G194500, Gorai.007G194800, Gorai.007G196000, Gorai.007G197200, Gorai.007G197800,
Gorai.007G201100, Gorai.007G201800, Gorai.007G202900, Gorai.007G203000, Gorai.007G204600, Gorai.007G208000, Gorai.007G209000, Gorai.007G209600, Gorai.007G213600, Gorai.007G216400, Gorai.007G216800, Gorai.007G219800, Gorai.007G220300, Gorai.007G222300, Gorai.007G222700, Gorai.007G223100, Gorai.007G223400, Gorai.007G223500, Gorai.007G223700, Gorai.007G224500, Gorai.007G225400, Gorai.007G226300, Gorai.007G227400, Gorai.007G229700, Gorai.007G232800,
Gorai.007G233400, Gorai.007G235900, Gorai.007G236500, Gorai.007G238100, Gorai.007G240600, Gorai.007G241000, Gorai.007G241400, Gorai.007G242400, Gorai.007G244200, Gorai.007G247200, Gorai.007G247900, Gorai.007G248700, Gorai.007G250600, Gorai.007G251000, Gorai.007G256800, Gorai.007G257500, Gorai.007G259900, Gorai.007G261600, Gorai.007G264300, Gorai.007G264400, Gorai.007G265200, Gorai.007G267400, Gorai.007G268700, Gorai.007G271500, Gorai.007G273300,
Gorai.007G275700, Gorai.007G278300, Gorai.007G278500, Gorai.007G282200, Gorai.007G282800, Gorai.007G283300, Gorai.007G283700, Gorai.007G285900, Gorai.007G287700, Gorai.007G296000, Gorai.007G299600, Gorai.007G300000, Gorai.007G300300, Gorai.007G300500, Gorai.007G302000, Gorai.007G304000, Gorai.007G306900, Gorai.007G308300, Gorai.007G309600, Gorai.007G309800, Gorai.007G310300, Gorai.007G311000, Gorai.007G311500, Gorai.007G312400, Gorai.007G312800
